Organism: Chlamydomonas eustigma. Proteins placed by automatic annotation (unreviewed entries).

Sub-pathway: (R)-mevalonate from acetyl-CoA
Step 2 of 3: hydroxymethylglutaryl-CoA synthase (EC 2.3.3.10). Genes: CEUSTIGMA_g1850.t1 (A0A250WUU2)
  acetoacetyl-CoA + acetyl-CoA + H2O = (3S)-3-hydroxy-3-methylglutaryl-CoA + CoA + H(+) [RHEA:10188]

Pathway: (R)-mevalonate biosynthesis (metabolic intermediate biosynthesis) in Chlamydomonas eustigma.
